MapMan bin: Solute transport > carrier-mediated transport > MPC pyruvate carrier complex
Species: Sequoiadendron giganteum
Database: MapMan bin assignment (PLAZA 5.0)
Identifier: 24.2.22
Parent bin: Solute transport > carrier-mediated transport
Child terms with annotated genes: Solute transport > carrier-mediated transport > MPC pyruvate carrier complex > component MPC1 (1); Solute transport > carrier-mediated transport > MPC pyruvate carrier complex > component MPC2 (2)

Solute transport > carrier-mediated transport > MPC pyruvate carrier complex > component MPC1 (1):
SEGI_41174

Solute transport > carrier-mediated transport > MPC pyruvate carrier complex > component MPC2 (2):
SEGI_05931 SEGI_33481
